Organism: Arabidopsis thaliana
Source: MapMan bin assignment (Mercator4 X4, Ensembl Plants 39)

Small (9):
ROP1, ROP10, RAC10, RAC6, ROP2, ARAC5, RAC3, ARAC1, ARAC9

RopGAP protein (4):
- AT1G08340 (Rho GTPase activating protein with PAK-box/P21-Rho-binding domain-containing protein)
- AT3G11490 (rac GTPase activating protein)
- AT4G03100 (Rho GTPase activating protein with PAK-box/P21-Rho-binding domain-containing protein)
- ROPGAP3 (Rho GTPase activating protein with PAK-box/P21-Rho-binding domain-containing protein)

RopGEF guanine nucleotide exchange activities (15):
ROPGEF6, ROPGEF9, ROPGEF2, ROPGEF12, ROPGEF3, SWAP70, ROPGEF4, ROPGEF7, ROPGEF14, ROPGEF11, SPK1, ROPGEF13, ROPGEF5, ROPGEF10, ROPGEF8

RopGDI guanine nucleotide dissociation inhibitor (3):
- SCN1 (Immunoglobulin E-set superfamily protein)
- AT1G62450 (Immunoglobulin E-set superfamily protein)
- AT1G12070 (Immunoglobulin E-set superfamily protein)

RIC effector (11):
RIC4, RIC7, AT1G61795, RIC10, AT4G21745, RIC2, RIC6, AT1G03982, RIC3, RIC1, RIC5

RIP interactive protein (5):
ICR1 RIP2 RIP3 RIP4 RIP5

MapMan bin: Multi-process regulation > Rop GTPase regulatory system
Identifier: 27.4
Parent bin: Multi-process regulation
Child terms with annotated genes: Multi-process regulation > Rop GTPase regulatory system > Rop small GTPase (9); Multi-process regulation > Rop GTPase regulatory system > RopGAP GTPase-activating protein (4); Multi-process regulation > Rop GTPase regulatory system > RopGEF guanine nucleotide exchange activities (15); Multi-process regulation > Rop GTPase regulatory system > RopGDI guanine nucleotide dissociation inhibitor (3); Multi-process regulation > Rop GTPase regulatory system > RIC GTPase effector (11); Multi-process regulation > Rop GTPase regulatory system > RIP GTPase interactive protein (5)
